Pathway: Glycine, serine and threonine metabolism - Pseudanabaena galeata
KEGG pathway pgx00260
Organism: Pseudanabaena galeata (Prokaryotes > Bacteria > Cyanobacteriota > Pseudanabaena)
Genes are placed on KEGG's reference pathway by orthology. The organism may not use every step.
Only part of this genome's gene assignments is listed here.
Class: Metabolism > Amino acid metabolism

## Glycine cleavage system (module M00621, complete in this genome)
Step 1: Glycine + Lipoylprotein <=> [Protein]-S8-aminomethyldihydrolipoyllysine + CO2 (R03425, EC 1.4.4.2). Catalysed by glycine cleavage system P protein (glycine dehydrogenase): gcvP (OA858_00390).
Step 2: [Protein]-S8-aminomethyldihydrolipoyllysine + Tetrahydrofolate <=> Dihydrolipoylprotein + 5,10-Methylenetetrahydrofolate + Ammonia (R04125, EC 2.1.2.10). Catalysed by glycine cleavage system T protein (aminomethyltransferase): gcvT (OA858_09485).
Step 3: Dihydrolipoylprotein => Lipoylprotein. Dihydrolipoylprotein + NAD+ <=> Lipoylprotein + NADH + H+ (R03815, EC 1.8.1.4). Catalysed by dihydrolipoyl dehydrogenase: lpdA (OA858_00650).
Step 4: From the substrate of step 2: Glycine + Tetrahydrofolate => Ammonia + 5,10-Methylenetetrahydrofolate. Glycine + Tetrahydrofolate + NAD+ <=> 5,10-Methylenetetrahydrofolate + Ammonia + CO2 + NADH + H+ (R01221, EC 1.4.1.27). Catalysed by glycine cleavage system P protein (glycine dehydrogenase): gcvP; dihydrolipoyl dehydrogenase: lpdA; glycine cleavage system T protein (aminomethyltransferase): gcvT; glycine cleavage system H protein: gcvH (OA858_20485).

## Further reactions
- L-Aspartate => 4-Phospho-L-aspartate. ATP + L-Aspartate <=> ADP + 4-Phospho-L-aspartate (R00480, EC 2.7.2.4). Catalysed by aspartate kinase: OA858_01390.
- L-Homoserine => O-Phospho-L-homoserine. ATP + L-Homoserine <=> ADP + O-Phospho-L-homoserine (R01771, EC 2.7.1.39). Catalysed by homoserine kinase: thrB (OA858_10330).
- Glycine <=> L-Serine. 5,10-Methylenetetrahydrofolate + Glycine + H2O <=> Tetrahydrofolate + L-Serine (R00945, EC 2.1.2.1). Catalysed by glycine hydroxymethyltransferase: OA858_01035.
- L-Serine => Pyruvate. L-Serine <=> Pyruvate + Ammonia (R00220, EC 4.3.1.19). Catalysed by threonine dehydratase: ilvA (OA858_19205).
- 3-Phospho-D-glycerate <=> 3-Phosphonooxypyruvate. 3-Phospho-D-glycerate + NAD+ <=> 3-Phosphonooxypyruvate + NADH + H+ (R01513, EC 1.1.1.95). Catalysed by D-3-phosphoglycerate dehydrogenase / 2-oxoglutarate reductase: OA858_20545, serA (OA858_21300).
- L-Threonine => 2-Oxobutanoate. L-Threonine <=> 2-Oxobutanoate + Ammonia (R00996, EC 4.3.1.19). Catalysed by threonine dehydratase: ilvA.
- L-Serine => L-Tryptophan. L-Serine + Indoleglycerol phosphate <=> L-Tryptophan + D-Glyceraldehyde 3-phosphate + H2O (R02722, EC 4.2.1.20). Catalysed by tryptophan synthase alpha chain: trpA (OA858_01725); tryptophan synthase beta chain: trpB (OA858_17435).
- 2-Phospho-D-glycerate <=> 3-Phospho-D-glycerate (R01518, EC 5.4.2.12). Catalysed by 2,3-bisphosphoglycerate-independent phosphoglycerate mutase: gpmI (OA858_01380).

## Modules complete in this genome
- Glycine cleavage system (M00621)
